Sesquiterpenoid and triterpenoid biosynthesis - Streptomyces cathayae
KEGG pathway scay00909
Organism: Streptomyces cathayae (Prokaryotes > Bacteria > Actinomycetota > Streptomyces)
Genes are placed on KEGG's reference pathway by orthology. The organism may not use every step.
Only part of this genome's gene assignments is listed here.
Class: Metabolism > Metabolism of terpenoids and polyketides

Reactions
  Squalene <=> Diploptene (R07322, EC 5.4.99.17). Catalysed by squalene-hopene/tetraprenyl-beta-curcumene cyclase: shc (PYS65_03840).
  Squalene => Diplopterol. Squalene + H2O <=> Diplopterol (R07323, EC 4.2.1.129). Catalysed by squalene-hopene/tetraprenyl-beta-curcumene cyclase: shc.
